A KEGG organism pathway
Organism: Arcanobacterium phocisimile (Prokaryotes > Bacteria > Actinomycetota > Arcanobacterium)
Projected from a reference pathway through KEGG orthologs, so not all of it need apply to this organism.

Genes
- JTE88_08580: HSP90 family protein [K04079]
- JTE88_02065: tRNA-Met [K14230]
- JTE88_03450: tRNA-Ile [K14230]
- JTE88_07150: tRNA-Met [K14230]
- dnaK (JTE88_00795): molecular chaperone DnaK [K04043]
- groL (JTE88_08050): chaperonin GroEL [K04077; EC 5.6.1.7]

Name of this pathway: Integrated stress response (ISR) signaling pathway - Arcanobacterium phocisimile
KEGG pathway apho04156
Class: Cellular Processes > Cell growth and death
